Retinol metabolism in Nocardia aobensis NBRC 100429
Subsystem of 1206720.4 (emmamglass/ProbioticsAndWomensHealth), a genome-scale metabolic model of Nocardia aobensis NBRC 100429. It holds 3 reactions and 28 genes.
The model file names no subsystems; reactions are grouped by the subsystem or pathway that their identifiers have in BiGG, VMH, KEGG or MetaCyc, so a group may be only a fragment of its pathway.
Gene identifiers with a prefix, such as nno:NONO_c32670, appear to be sequence matches in KEGG and can belong to other species.

reaction | equation | compartment | EC | gene rule | PMID
Retinol Dehydrogenase | Retinol + NAD <-> Retinal + NADH + H+ | cytosol | 1.1.1.1, 1.1.1.105 | nno:NONO_c32670 or rhi:NGR_c25690 or fri:FraEuI1c_4356 or pasa:BAOM_3704 or nfa:NFA_38820 or dalk:DSCA_16220 or nno:NONO_c61490 or nno:NONO_c20190 or gta:BCM27_12880 or nno:NONO_c31650 or dsy:DSY3044 or lil:LA_3354 or lpl:lp_0082 or roh:FIU89_04815 or hee:hmeg3_11490 or aswu:HUW51_13725 or bpe:BP0777 or ret:RHE_CH00460 or atu:Atu1595 or esi:Exig_1536 or paru:CYR75_05220 or msm:MSMEG_6616 or svt:SVTN_37385 | -
Retinol: Nadp+ Oxidoreductase | NADP + Retinol <-> NADPH + H+ + Retinal | cytosol | 1.1.1.-, 1.1.1.300 | pbor:BSF38_01904 or ccx:COCOR_00754 or msq:BKP64_14335 or mfu:LILAB_04435 or mbs:MRBBS_3184 | -
rxn11894 | 9-cis-Retinol + NADP <-> 9-cis-Retinal + NADPH + H+ | cytosol | 1.1.1.- | pbor:BSF38_01904 or ccx:COCOR_00754 or msq:BKP64_14335 or mfu:LILAB_04435 or mbs:MRBBS_3184 | -